Glycosylphosphatidylinositol-anchor biosynthesis in Planoprotostelium fungivorum

Class: Glycolipid biosynthesis. Proteins placed by automatic annotation (unreviewed entries).

Other members. Genes: PROFUN_11994 (A0A2P6MRB2), PROFUN_15942 (A0A2P6MU40), PROFUN_11453 (A0A2P6N4W5), PROFUN_11283 (A0A2P6NAH1), PROFUN_08845 (A0A2P6NIW7), PROFUN_08440 (A0A2P6NJW6), PROFUN_07855 (A0A2P6NLC0), PROFUN_07504 (A0A2P6NLK3), PROFUN_05210 (A0A2P6NRG9), PROFUN_05073 (A0A2P6NSC8), PROFUN_01388 (A0A2P6NT52), PROFUN_01636 (A0A2P6NTT6), PROFUN_03423 (A0A2P6NWH3), PROFUN_00370 (A0A2P6NY96), PROFUN_02200 (A0A2P6NZD9), PROFUN_00031 (A0A2P6P0H0)
